One subsystem of KBase model GCF_000026045.1, a genome-scale metabolic model of Natronomonas pharaonis DSM 2160: 8 reactions and 8 genes.
The model file names no subsystems; reactions are grouped by the subsystem or pathway that their identifiers have in BiGG, VMH, KEGG or MetaCyc, so a group may be only a fragment of its pathway.

1. (S)-malate:NAD+ oxidoreductase, EC 1.1.1.299, 1.1.1.37
   NAD + L-Malate ⇌ NADH + Oxaloacetate + H+  (cytosol)
   Genes: mdh

2. acetyl-CoA:oxaloacetate C-acetyltransferase (thioester-hydrolysing), EC 2.3.3.1, 2.3.3.16, 2.3.3.3
   H2O + Acetyl-CoA + Oxaloacetate → CoA + H+ + Citrate  (cytosol)
   Genes: citZ

3. citrate hydro-lyase (cis-aconitate-forming), EC 4.2.1.3, 4.2.1.4
   Citrate ⇌ H2O + cis-Aconitate  (cytosol)
   Genes: acnA and NP_RS01035

4. isocitrate hydro-lyase (cis-aconitate-forming), EC 4.2.1.3
   Isocitrate ⇌ H2O + cis-Aconitate  (cytosol)
   Genes: acnA and NP_RS01035

5. Succinate:CoA ligase (ADP-forming), EC 6.2.1.5
   ATP + CoA + Succinate ⇌ ADP + Phosphate + Succinyl-CoA  (cytosol)
   Genes: sucC and sucD

6. (S)-malate hydro-lyase (fumarate-forming), EC 4.2.1.2
   L-Malate ⇌ H2O + Fumarate  (cytosol)
   Genes: NP_RS09340

7. Isocitrate:NADP+ oxidoreductase (decarboxylating), EC 1.1.1.42
   NADP + Isocitrate ⇌ NADPH + H+ + Oxalosuccinate  (cytosol)
   Genes: icd

8. oxalosuccinate carboxy-lyase (2-oxoglutarate-forming), EC 1.1.1.42, 4.1.1.-
   H+ + Oxalosuccinate → CO2 + 2-Oxoglutarate  (cytosol)
   Genes: icd

Subsystem: Citrate cycle (TCA cycle)